Organism: Marivirga tractuosa DSM 4126. Proteins placed by automatic annotation (unreviewed entries).

Sub-pathway: 7,8-diaminononanoate from 8-amino-7-oxononanoate (SAM route)
Step 1 of 1: adenosylmethionine--8-amino-7-oxononanoate transaminase (EC 2.6.1.62). Genes: bioA (Ftrac_1012, E4TU81)
  (8S)-8-amino-7-oxononanoate + S-adenosyl-L-methionine = S-adenosyl-4-methylsulfanyl-2-oxobutanoate + (7R,8S)-7,8-diammoniononanoate [RHEA:16861]

Sub-pathway: biotin from 7,8-diaminononanoate
Step 1 of 2: dethiobiotin synthase (EC 6.3.3.3). Genes: bioD (Ftrac_1013, E4TU82)
  (7R,8S)-7,8-diammoniononanoate + CO2 + ATP = (4R,5S)-dethiobiotin + ADP + phosphate + 3 H(+) [RHEA:15805]
  (7R,8S)-8-amino-7-(carboxyamino)nonanoate + ATP = (4R,5S)-dethiobiotin + ADP + phosphate + H(+) [RHEA:63684]
Step 2 of 2: biotin synthase (EC 2.8.1.6). Genes: bioB (Ftrac_1088, E4TUX8)
  (4R,5S)-dethiobiotin + (sulfur carrier)-SH + 2 reduced [2Fe-2S]-[ferredoxin] + 2 S-adenosyl-L-methionine = (sulfur carrier)-H + biotin + 2 5'-deoxyadenosine + 2 L-methionine + 2 oxidized [2Fe-2S]-[ferredoxin] [RHEA:22060]

Pathway: biotin biosynthesis (cofactor biosynthesis) in Marivirga tractuosa DSM 4126.
